Pentose phosphate pathway in Steroidobacter denitrificans

Class: Carbohydrate degradation. Proteins placed by automatic annotation (unreviewed entries).

Sub-pathway: D-ribose 5-phosphate from D-ribulose 5-phosphate (non-oxidative stage)
Step 1 of 1: ribose-5-phosphate isomerase (EC 5.3.1.6). Genes: rpiA (ACG33_06080, A0A127FAU7)
  aldehydo-D-ribose 5-phosphate = D-ribulose 5-phosphate [RHEA:14657]

Sub-pathway: D-glyceraldehyde 3-phosphate and beta-D-fructose 6-phosphate from D-ribose 5-phosphate and D-xylulose 5-phosphate (non-oxidative stage)
Step 2 of 3: transaldolase (EC 2.2.1.2). Genes: tal (ACG33_05510, A0A127F7Z5)
  D-sedoheptulose 7-phosphate + D-glyceraldehyde 3-phosphate = D-erythrose 4-phosphate + beta-D-fructose 6-phosphate [RHEA:17053]

Sub-pathway: D-ribulose 5-phosphate from D-glucose 6-phosphate (oxidative stage)
Step 1 of 3: glucose-6-phosphate dehydrogenase (NADP(+)) (EC 1.1.1.49); glucose-6-phosphate dehydrogenase [NAD(P)(+)] (EC 1.1.1.363). Genes: zwf (ACG33_00890, A0A127F5G6)
  D-glucose 6-phosphate + NADP(+) = 6-phospho-D-glucono-1,5-lactone + NADPH + H(+) [RHEA:15841]
Step 2 of 3: 6-phosphogluconolactonase (EC 3.1.1.31). Genes: pgl (ACG33_00895, A0A127F7V9)
  6-phospho-D-glucono-1,5-lactone + H2O = 6-phospho-D-gluconate + H(+) [RHEA:12556]

Not placed at a step:
Other members. Genes: ACG33_05505 (A0A127FAA2)
